DTTP biosynthesis in Helicobacter equorum

Class: Pyrimidine metabolism. Proteins placed by automatic annotation (unreviewed entries).

Member: thymidylate synthase (FAD) (EC 2.1.1.148). Genes: thyX (CQA54_00045, A0A3D8ISH9)
  dUMP + (6R)-5,10-methylene-5,6,7,8-tetrahydrofolate + NADPH + H(+) = dTMP + (6S)-5,6,7,8-tetrahydrofolate + NADP(+) [RHEA:29043]
